Cholesterol metabolism in Elysia chlorotica

Class: Steroid metabolism. Proteins placed by automatic annotation (unreviewed entries).

Member: adrenodoxin-NADP(+) reductase (EC 1.18.1.6). Genes: EGW08_012416 (A0A3S0ZKG2)
  2 reduced [adrenodoxin] + NADP(+) + H(+) = 2 oxidized [adrenodoxin] + NADPH [RHEA:42312]
